Malonyl-CoA biosynthesis in Enterococcus caccae ATCC BAA-1240

Class: Lipid metabolism. Proteins placed by automatic annotation (unreviewed entries).

Sub-pathway: malonyl-CoA from acetyl-CoA
Step 1 of 1: biotin carboxylase (EC 6.3.4.14). Genes: UC7_03296 (R3TPA8)
  N(6)-biotinyl-L-lysyl-[protein] + hydrogencarbonate + ATP = N(6)-carboxybiotinyl-L-lysyl-[protein] + ADP + phosphate + H(+) [RHEA:13501]
Step 1 of 1: acetyl-CoA carboxytransferase (EC 2.1.3.15). Genes: accA (UC7_03294, R3W5I9), accD (UC7_03295, R3W5M1)
  N(6)-carboxybiotinyl-L-lysyl-[protein] + acetyl-CoA = N(6)-biotinyl-L-lysyl-[protein] + malonyl-CoA [RHEA:54728]
